Transport in Nitrosomonas sp. Is79A3
Subsystem of KBase model GCF_000219585.1, a genome-scale metabolic model of Nitrosomonas sp. Is79A3. It holds 43 reactions and 22 genes.
The model file names no subsystems; reactions are grouped by the subsystem or pathway that their identifiers have in BiGG, VMH, KEGG or MetaCyc, so a group may be only a fragment of its pathway.

1. Transport of dicarboxylates, extracellular, EC 2.A.56.-.-
   H+ [extracellular space] + Fumarate [extracellular space] <-> H+ [cytosol] + Fumarate [cytosol]
   Genes: NIT79A3_RS01540

2. Transport of succinate, extracellular, EC 2.A.56.-.-
   Succinate [extracellular space] + H+ [extracellular space] <-> Succinate [cytosol] + H+ [cytosol]
   Genes: NIT79A3_RS01540

3. Lead (Pb+2) ABC transporter
   H2O [cytosol] + ATP [cytosol] + Pb [cytosol] -> ADP [cytosol] + Phosphate [cytosol] + H+ [cytosol] + Pb [extracellular space]
   Genes: NIT79A3_RS07465 and NIT79A3_RS05730 and NIT79A3_RS05145 and NIT79A3_RS07455 and NIT79A3_RS17850

4. oligopeptide-transporting ATPase, EC 3.6.3.23, 3.A.1.5.-
   H2O [cytosol] + ATP [cytosol] + L-alanylglycine [extracellular space] -> ADP [cytosol] + Phosphate [cytosol] + H+ [cytosol] + L-alanylglycine [cytosol]
   Genes: NIT79A3_RS03230

5. Dipeptide transport via ABC system (ala-thr), EC 3.A.1.5.-
   H2O [cytosol] + ATP [cytosol] + ala-L-Thr-L [extracellular space] -> ADP [cytosol] + Phosphate [cytosol] + H+ [cytosol] + ala-L-Thr-L [cytosol]
   Genes: NIT79A3_RS03230

6. Dipeptide transport via ABC system (ala-glu), EC 3.A.1.5.-
   H2O [cytosol] + ATP [cytosol] + ala-L-glu-L [extracellular space] -> ADP [cytosol] + Phosphate [cytosol] + H+ [cytosol] + ala-L-glu-L [cytosol]
   Genes: NIT79A3_RS03230

7. salicin transport via PEP:Pyr PTS
   Phosphoenolpyruvate [cytosol] + Salicin [extracellular space] <-> Pyruvate [cytosol] + Salicin-6P [cytosol]
   Genes: NIT79A3_RS02630

8. oligopeptide-transporting ATPase, EC 3.6.3.23, 3.A.1.5.-
   H2O [cytosol] + ATP [cytosol] + Cys-Gly [extracellular space] -> ADP [cytosol] + Phosphate [cytosol] + H+ [cytosol] + Cys-Gly [cytosol]
   Genes: NIT79A3_RS03230

9. Ammonia transport via diffusion
   NH3 [extracellular space] <-> NH3 [cytosol]
   Genes: NIT79A3_RS12300

10. oligopeptide-transporting ATPase, EC 3.6.3.23, 3.A.1.5.-
   H2O [cytosol] + ATP [cytosol] + Gly-Met [extracellular space] -> ADP [cytosol] + Phosphate [cytosol] + H+ [cytosol] + Gly-Met [cytosol]
   Genes: NIT79A3_RS03230

11. cytochrome oxidase bo3 (ubiquinol-8: 2.5 protons)
   0.5 O2 [cytosol] + 2.5 H+ [cytosol] + Ubiquinol-8 [cytosol] -> H2O [cytosol] + 2.5 H+ [extracellular space] + Ubiquinone-8 [cytosol]
   Genes: NIT79A3_RS12500 or (NIT79A3_RS15380 and NIT79A3_RS15385)

12. Hexadecanoate transport via proton symport
   H+ [extracellular space] + Palmitate [extracellular space] <-> H+ [cytosol] + Palmitate [cytosol]
   Genes: NIT79A3_RS11540 and NIT79A3_RS14985

13. oligopeptide-transporting ATPase, EC 3.6.3.23, 3.A.1.5.-
   H2O [cytosol] + ATP [cytosol] + ala-L-asp-L [extracellular space] -> ADP [cytosol] + Phosphate [cytosol] + H+ [cytosol] + ala-L-asp-L [cytosol]
   Genes: NIT79A3_RS03230

14. Gly-Phe ABC transporters, EC 3.A.1.5.-
   H2O [cytosol] + ATP [cytosol] + Gly-Phe [extracellular space] -> ADP [cytosol] + Phosphate [cytosol] + H+ [cytosol] + Gly-Phe [cytosol]
   Genes: NIT79A3_RS03230

15. Gly-Cys ABC transporters, EC 3.A.1.5.-
   H2O [cytosol] + ATP [cytosol] + Gly-Cys [extracellular space] -> ADP [cytosol] + Phosphate [cytosol] + H+ [cytosol] + Gly-Cys [cytosol]
   Genes: NIT79A3_RS03230

16. oligopeptide-transporting ATPase, EC 3.6.3.23, 3.A.1.5.-
   H2O [cytosol] + ATP [cytosol] + Gly-Gln [extracellular space] -> ADP [cytosol] + Phosphate [cytosol] + H+ [cytosol] + Gly-Gln [cytosol]
   Genes: NIT79A3_RS03230

17. glycine reversible transport via sodium symport
   Glycine [extracellular space] + Na+ [extracellular space] <-> Glycine [cytosol] + Na+ [cytosol]
   Genes: NIT79A3_RS12550

18. ZN2t4
   Zn2+ [cytosol] + H+ [extracellular space] + K+ [extracellular space] <-> Zn2+ [extracellular space] + H+ [cytosol] + K+ [cytosol]
   Genes: NIT79A3_RS13140

19. Gly-Try ABC transporters, EC 3.A.1.5.-
   H2O [cytosol] + ATP [cytosol] + Gly-Tyr [extracellular space] -> ADP [cytosol] + Phosphate [cytosol] + H+ [cytosol] + Gly-Tyr [cytosol]
   Genes: NIT79A3_RS03230

20. Proton sodium antiport
   H+ [cytosol] + Na+ [extracellular space] <-> H+ [extracellular space] + Na+ [cytosol]
   Genes: NIT79A3_RS06270

21. Tetradecanoate transport via proton symport
   H+ [extracellular space] + Myristic acid [extracellular space] <-> H+ [cytosol] + Myristic acid [cytosol]
   Genes: NIT79A3_RS11540 and NIT79A3_RS14985

22. cobalt transport in/out via permease (no H+)
   Co2+ [cytosol] <-> Co2+ [extracellular space]
   Genes: NIT79A3_RS08735 and NIT79A3_RS11245

23. oligopeptide-transporting ATPase, EC 3.6.3.23, 3.A.1.5.-
   H2O [cytosol] + ATP [cytosol] + Ala-Leu [extracellular space] -> ADP [cytosol] + Phosphate [cytosol] + H+ [cytosol] + Ala-Leu [cytosol]
   Genes: NIT79A3_RS03230

24. cadminum transport out via antiport
   H+ [extracellular space] + K+ [extracellular space] + Cd2+ [cytosol] <-> H+ [cytosol] + K+ [cytosol] + Cd2+ [extracellular space]
   Genes: NIT79A3_RS13140

25. oligopeptide-transporting ATPase, EC 3.6.3.23
   H2O [cytosol] + ATP [cytosol] + gly-asp-L [extracellular space] -> ADP [cytosol] + Phosphate [cytosol] + H+ [cytosol] + gly-asp-L [cytosol]
   Genes: NIT79A3_RS03230

26. Dipeptide transport via ABC system (gly-pro-L), EC 3.A.1.5.-
   H2O [cytosol] + ATP [cytosol] + gly-pro-L [extracellular space] -> ADP [cytosol] + Phosphate [cytosol] + H+ [cytosol] + gly-pro-L [cytosol]
   Genes: NIT79A3_RS03230

27. cytochrome-c oxidase (H+/e- = 2), EC 1.9.3.1
   0.5 O2 [cytosol] + 6 H+ [cytosol] + 2 Cytochrome c2+ [cytosol] <-> H2O [cytosol] + 4 H+ [extracellular space] + 2 Cytochrome c3+ [cytosol]
   Genes: NIT79A3_RS01905 and NIT79A3_RS01890 and NIT79A3_RS01885

28. Gly-Leu ABC transporters, EC 3.A.1.5.-
   H2O [cytosol] + ATP [cytosol] + Gly-Leu [extracellular space] -> ADP [cytosol] + Phosphate [cytosol] + H+ [cytosol] + Gly-Leu [cytosol]
   Genes: NIT79A3_RS03230

29. O2 transport via diffusion
   O2 [extracellular space] <-> O2 [cytosol]

30. Dipeptide transport via ABC system (gly-glu)
   H2O [cytosol] + ATP [cytosol] + gly-glu-L [extracellular space] -> ADP [cytosol] + Phosphate [cytosol] + H+ [cytosol] + gly-glu-L [cytosol]
   Genes: NIT79A3_RS03230

31. oligopeptide-transporting ATPase, EC 3.6.3.23, 3.A.1.5.-
   H2O [cytosol] + ATP [cytosol] + Ala-Gln [extracellular space] -> ADP [cytosol] + Phosphate [cytosol] + H+ [cytosol] + Ala-Gln [cytosol]
   Genes: NIT79A3_RS03230

32. Dipeptide transport via ABC system (met-ala), EC 3.A.1.5.-
   H2O [cytosol] + ATP [cytosol] + met-L-ala-L [extracellular space] -> ADP [cytosol] + Phosphate [cytosol] + H+ [cytosol] + met-L-ala-L [cytosol]
   Genes: NIT79A3_RS03230

33. Dipeptide transport via ABC system (gly-asn), EC 3.A.1.5.-
   H2O [cytosol] + ATP [cytosol] + gly-asn-L [extracellular space] -> ADP [cytosol] + Phosphate [cytosol] + H+ [cytosol] + gly-asn-L [cytosol]
   Genes: NIT79A3_RS03230

34. Octadecanoate transport via proton symport
   H+ [extracellular space] + ocdca [extracellular space] <-> H+ [cytosol] + ocdca [cytosol]
   Genes: NIT79A3_RS11540 and NIT79A3_RS14985

35. oligopeptide-transporting ATPase, EC 3.6.3.23, 3.A.1.5.-
   H2O [cytosol] + ATP [cytosol] + Ala-His [extracellular space] -> ADP [cytosol] + Phosphate [cytosol] + H+ [cytosol] + Ala-His [cytosol]
   Genes: NIT79A3_RS03230

36. Maltose permease MAL31, EC 2.A.56.-.-
   H+ [extracellular space] + L-Malate [extracellular space] <-> H+ [cytosol] + L-Malate [cytosol]
   Genes: NIT79A3_RS01540

37. CO2 transporter via diffusion
   CO2 [extracellular space] <-> CO2 [cytosol]

38. chlorideion transport out via diffusion
   Cl- [extracellular space] -> Cl- [cytosol]

39. transport of 4-hydroxybenzyl alcohol [extraorganism-cytosol](passive)
   4-Hydroxy-benzylalcohol [cytosol] -> 4-Hydroxy-benzylalcohol [extracellular space]

40. Copper transport via ABC system
   H2O [cytosol] + ATP [cytosol] + Cu2+ [extracellular space] -> ADP [cytosol] + Phosphate [cytosol] + Cu2+ [cytosol] + H+ [cytosol]
   Genes: NIT79A3_RS07465 and NIT79A3_RS05730 and NIT79A3_RS05145 and NIT79A3_RS07455 and NIT79A3_RS17850

41. Copper-transporting ATPase, EC 3.6.3.-, 3.6.3.4, 3.A.3.-.-
   H2O [cytosol] + ATP [cytosol] + Cu2+ [cytosol] -> ADP [cytosol] + Phosphate [cytosol] + Cu2+ [extracellular space] + H+ [cytosol]
   Genes: NIT79A3_RS07465 and NIT79A3_RS05730 and NIT79A3_RS05145 and NIT79A3_RS07455 and NIT79A3_RS17850

42. Mg2+-importing ATPase, EC 3.6.3.2, 7.2.2.m
   H2O [cytosol] + ATP [cytosol] + Mg [extracellular space] -> ADP [cytosol] + Phosphate [cytosol] + H+ [cytosol] + Mg [cytosol]

43. magnesium transport in/out via permease (no H+), EC 1.A.35.-.-
   Mg [cytosol] <-> Mg [extracellular space]
   Genes: NIT79A3_RS08735 and NIT79A3_RS11245

Genes: NIT79A3_RS01540, NIT79A3_RS07465, NIT79A3_RS05730, NIT79A3_RS05145, NIT79A3_RS07455, NIT79A3_RS17850, NIT79A3_RS03230, NIT79A3_RS02630, NIT79A3_RS12300, NIT79A3_RS12500, NIT79A3_RS15380, NIT79A3_RS15385, NIT79A3_RS11540, NIT79A3_RS14985, NIT79A3_RS12550, NIT79A3_RS13140, NIT79A3_RS06270, NIT79A3_RS08735, NIT79A3_RS11245, NIT79A3_RS01905, NIT79A3_RS01890, NIT79A3_RS01885